Organism: Solanum tuberosum
Source: MapMan bin assignment (Mercator4 v7, UniTato)

Genes assigned to this bin (4):
PGSC0003DMG400028013, PGSC0003DMG400029662, Soltu.DM.02G021960, Sotub09g016120

MapMan bin: Phytohormone action > signalling peptides > NCRP (non-cysteine-rich-peptide) category > CLE-TDIF-peptide activity > TDIF-precursor polypeptide
Identifier: 10.11.1.8.1
Parent bin: Phytohormone action > signalling peptides > NCRP (non-cysteine-rich-peptide) category > CLE-TDIF-peptide activity
